Organism: Dialister succinatiphilus YIT 11850. Proteins placed by automatic annotation (unreviewed entries).

Sub-pathway: chorismate from D-erythrose 4-phosphate and phosphoenolpyruvate
Step 1 of 7: 3-deoxy-7-phosphoheptulonate synthase (EC 2.5.1.54). Genes: HMPREF9453_00934 (H1CZZ6)
  D-erythrose 4-phosphate + phosphoenolpyruvate + H2O = 7-phospho-2-dehydro-3-deoxy-D-arabino-heptonate + phosphate [RHEA:14717]
Step 2 of 7: 3-dehydroquinate synthase (EC 4.2.3.4). Genes: aroB (HMPREF9453_00963, H1D025)
  7-phospho-2-dehydro-3-deoxy-D-arabino-heptonate = 3-dehydroquinate + phosphate [RHEA:21968]
Step 3 of 7: 3-dehydroquinate dehydratase (EC 4.2.1.10). Genes: aroD (HMPREF9453_01112, H1D0H4)
  3-dehydroquinate = 3-dehydroshikimate + H2O [RHEA:21096]
Step 5 of 7: shikimate kinase (EC 2.7.1.71). Genes: aroK (HMPREF9453_00956, H1D018)
  shikimate + ATP = 3-phosphoshikimate + ADP + H(+) [RHEA:13121]
Step 6 of 7: 3-phosphoshikimate 1-carboxyvinyltransferase (EC 2.5.1.19). Genes: aroA (HMPREF9453_00962, H1D024)
  3-phosphoshikimate + phosphoenolpyruvate = 5-O-(1-carboxyvinyl)-3-phosphoshikimate + phosphate [RHEA:21256]
Step 7 of 7: chorismate synthase (EC 4.2.3.5). Genes: aroC (HMPREF9453_00960, H1D022)
  5-O-(1-carboxyvinyl)-3-phosphoshikimate = chorismate + phosphate [RHEA:21020]

Pathway: chorismate biosynthesis (metabolic intermediate biosynthesis) in Dialister succinatiphilus YIT 11850.
